# Pentose phosphate pathway - Gemella sanguinis
KEGG pathway gsa00030
Organism: Gemella sanguinis (Prokaryotes > Bacteria > Bacilli > Gemella)
Derived from the reference map by orthology, which does not show that the pathway is active here.
Only part of this genome's gene assignments is listed here.
Class: Metabolism > Carbohydrate metabolism

[Pentose phosphate pathway, oxidative phase, glucose-6P => ribulose-5P (module M00006, complete in this genome)]
1. beta-D-Glucose 6-phosphate => D-Glucono-1,5-lactone 6-phosphate. beta-D-Glucose 6-phosphate + NADP+ <=> D-Glucono-1,5-lactone 6-phosphate + NADPH + H+ (R02736, EC 1.1.1.363, 1.1.1.49). Catalysed by glucose-6-phosphate 1-dehydrogenase: zwf (FOC50_02760). Alternatively: beta-D-Glucose 6-phosphate + NAD+ <=> D-Glucono-1,5-lactone 6-phosphate + NADH + H+ (R10907, EC 1.1.1.363). Catalysed by glucose-6-phosphate 1-dehydrogenase: zwf.
2. D-Glucono-1,5-lactone 6-phosphate => 6-Phospho-D-gluconate. D-Glucono-1,5-lactone 6-phosphate + H2O <=> 6-Phospho-D-gluconate (R02035, EC 3.1.1.31). Catalysed by 6-phosphogluconolactonase: FOC50_03160.
3. 6-Phospho-D-gluconate => D-Ribulose 5-phosphate. 6-Phospho-D-gluconate + NADP+ <=> D-Ribulose 5-phosphate + CO2 + NADPH + H+ (R01528, EC 1.1.1.44). Catalysed by 6-phosphogluconate dehydrogenase: gnd (FOC50_02765). Alternatively: 6-Phospho-D-gluconate + NAD+ <=> D-Ribulose 5-phosphate + CO2 + NADH + H+ (R10221, EC 1.1.1.343). Catalysed by 6-phosphogluconate dehydrogenase: gnd.

[Pentose phosphate pathway, non-oxidative phase, fructose-6P => ribose-5P (module M00007, complete in this genome)]
1. D-Fructose 6-phosphate + D-Glyceraldehyde 3-phosphate <=> D-Erythrose 4-phosphate + D-Xylulose 5-phosphate (R01067, EC 2.2.1.1). Catalysed by transketolase: tkt (FOC50_08070).
2. D-Erythrose 4-phosphate + D-Fructose 6-phosphate <=> Sedoheptulose 7-phosphate + D-Glyceraldehyde 3-phosphate. Sedoheptulose 7-phosphate + D-Glyceraldehyde 3-phosphate <=> D-Erythrose 4-phosphate + D-Fructose 6-phosphate (R08575, EC 2.2.1.2). Catalysed by transaldolase: fsa (FOC50_02180).
3. Sedoheptulose 7-phosphate + D-Glyceraldehyde 3-phosphate <=> D-Ribose 5-phosphate + D-Xylulose 5-phosphate (R01641, EC 2.2.1.1). Catalysed by transketolase: tkt.
4. D-Xylulose 5-phosphate <=> D-Ribulose 5-phosphate. Reaction R01529.
5. D-Ribulose 5-phosphate <=> D-Ribose 5-phosphate. D-Ribose 5-phosphate <=> D-Ribulose 5-phosphate (R01056, EC 5.3.1.6). Catalysed by ribose 5-phosphate isomerase A: rpiA (FOC50_05420).

[Pentose phosphate pathway (Pentose phosphate cycle) (module M00004, partly present)]
1. beta-D-Glucose 6-phosphate => D-Glucono-1,5-lactone 6-phosphate. Reaction R02736 (zwf), as in step 1 of module M00006. Alternatively: Reaction R10907 (zwf), as in step 1 of module M00006.
2. D-Glucono-1,5-lactone 6-phosphate => 6-Phospho-D-gluconate. Reaction R02035 (FOC50_03160), as in step 2 of module M00006.
3. 6-Phospho-D-gluconate => D-Ribulose 5-phosphate. Reaction R01528 (gnd), as in step 3 of module M00006. Alternatively: Reaction R10221 (gnd), as in step 3 of module M00006.
4. D-Ribulose 5-phosphate <=> D-Xylulose 5-phosphate. Reaction R01529.
5. From the product of step 3: D-Ribulose 5-phosphate <=> D-Ribose 5-phosphate. Reaction R01056 (rpiA), as in step 5 of module M00007.
6. D-Ribose 5-phosphate + D-Xylulose 5-phosphate <=> Sedoheptulose 7-phosphate + D-Glyceraldehyde 3-phosphate. Reaction R01641 (tkt), as in step 3 of module M00007.
7. Sedoheptulose 7-phosphate + D-Glyceraldehyde 3-phosphate <=> D-Erythrose 4-phosphate + D-Fructose 6-phosphate. Reaction R08575 (fsa), as in step 2 of module M00007.
8. D-Erythrose 4-phosphate + D-Xylulose 5-phosphate <=> D-Fructose 6-phosphate + D-Glyceraldehyde 3-phosphate. Reaction R01067 (tkt), as in step 1 of module M00007.
9. D-Fructose 6-phosphate <=> alpha-D-Glucose 6-phosphate. alpha-D-Glucose 6-phosphate <=> D-Fructose 6-phosphate (R13199, EC 5.3.1.9). Catalysed by glucose-6-phosphate isomerase: FOC50_05890.
10. alpha-D-Glucose 6-phosphate <=> beta-D-Glucose 6-phosphate (R02739, EC 5.3.1.9). Catalysed by glucose-6-phosphate isomerase: FOC50_05890.

[Formaldehyde assimilation, ribulose monophosphate pathway (module M00345, partly present)]
1. D-Ribulose 5-phosphate + Formaldehyde <=> D-arabino-Hex-3-ulose 6-phosphate. Reaction R05338.
2. D-arabino-Hex-3-ulose 6-phosphate <=> D-Fructose 6-phosphate. Reaction R05339.
3. D-Fructose 6-phosphate => D-Fructose 1,6-bisphosphate. ATP + D-Fructose 6-phosphate <=> ADP + D-Fructose 1,6-bisphosphate (R00756, EC 2.7.1.11). Catalysed by 6-phosphofructokinase 1: pfkA (FOC50_04905).
4. D-Fructose 1,6-bisphosphate <=> D-Glyceraldehyde 3-phosphate. D-Fructose 1,6-bisphosphate <=> Glycerone phosphate + D-Glyceraldehyde 3-phosphate (R01068, EC 4.1.2.13). Catalysed by fructose-bisphosphate aldolase, class II: fba (FOC50_00130).

[Further reactions]
* D-Fructose 1,6-bisphosphate => D-Fructose 6-phosphate. D-Fructose 1,6-bisphosphate + H2O <=> D-Fructose 6-phosphate + Orthophosphate (R00762, EC 3.1.3.11). Catalysed by fructose-1,6-bisphosphatase III: FOC50_01305.
* alpha-D-Glucose 6-phosphate <=> beta-D-Fructose 6-phosphate (R02740, EC 5.3.1.9). Catalysed by glucose-6-phosphate isomerase: FOC50_05890.
* 2-Deoxy-D-ribose 5-phosphate <=> D-Glyceraldehyde 3-phosphate. 2-Deoxy-D-ribose 5-phosphate <=> D-Glyceraldehyde 3-phosphate + Acetaldehyde (R01066, EC 4.1.2.4). Catalysed by deoxyribose-phosphate aldolase: deoC (FOC50_01060).

[Modules complete in this genome]
* Pentose phosphate pathway, oxidative phase, glucose-6P => ribulose-5P (M00006)
* Pentose phosphate pathway, non-oxidative phase, fructose-6P => ribose-5P (M00007)
